1,6-anhydro-N-acetylmuramate degradation in Saezia sanguinis

Class: Amino-sugar metabolism. Proteins placed by automatic annotation (unreviewed entries).

Member: anhydro-N-acetylmuramic acid kinase (EC 2.7.1.170). Genes: anmK (CUZ56_02783, A0A433SAB5)
  1,6-anhydro-N-acetyl-beta-muramate + ATP + H2O = N-acetyl-D-muramate 6-phosphate + ADP + H(+) [RHEA:24952]
